Organism: Oryza meridionalis
Source: OmeridionalisCyc enzyme list, placed on PMN pathways by enzyme name (computationally predicted pathway/genome database)

Reactions in order:
1. a 1-phosphatidyl-1D-myo-inositol 4,5-bisphosphate + H2O => a 1-phosphatidyl-1D-myo-inositol 5-phosphate + phosphate (EC 3.1.3.78)
   no enzyme is linked to this step in the database
   follows step 3
2. 1-phosphatidyl-1D-myo-inositol 3,5-bisphosphate + H2O => a 1-phosphatidyl-1D-myo-inositol 5-phosphate + phosphate (EC 3.1.3.95)
   enzyme: phosphatidylinositol-3,5-bisphosphate 3-phosphatase, encoded by OMERI08G18190
3. a 1-phosphatidyl-1D-myo-inositol 5-phosphate + ATP => a 1-phosphatidyl-1D-myo-inositol 4,5-bisphosphate + ADP + H+ (EC 2.7.1.149)
   no enzyme is linked to this step in the database
   follows step 1
4. a 1-phosphatidyl-1D-myo-inositol 4,5-bisphosphate + H2O => a 1,2-diacyl-sn-glycerol + D-myo-inositol (1,4,5)-trisphosphate + H+ (EC 3.1.4.11)
   enzyme: 1-phosphatidylinositol-4,5-bisphosphate phosphodiesterase, encoded by OMERI12G11360, OMERI03G12520, OMERI07G23870, OMERI05G02010

Genes (5): OMERI08G18190, OMERI12G11360, OMERI03G12520, OMERI07G23870, OMERI05G02010

The pathway described above is: D-myo-inositol-5-phosphate metabolism

Identifier: PWY-6367
Pathway class: Cyclitol Biosynthesis; Phospholipid Biosynthesis
Linked pathways: 1-phosphatidyl-1D-myo-inositol 3,5-bisphosphate -> 3-phosphoinositide biosynthesis; D-myo-inositol (1,4,5)-trisphosphate -> D-myo-inositol (1,4,5)-trisphosphate degradation -> D-myo-inositol (1,3,4)-trisphosphate biosynthesis
Evidence in the reference record: experimental
References: PMID 18774718

Summary (from the reference record of this pathway):
General Background myo-Inositol-containing phospholipids play an important role in the control of cellular functions within eukaryotic cells, being part of the intracellular signal transductions pathways from various regulators, including hormones, neurotransmitters, growth factors, and serum [PMID 164246]. When these regulators interact with their receptors in cell membranes, they induce the hydrolysis of certain phosphoinositides to produce second messenger molecules. phosphatidylinositol 5-phosphate was discovered in 1997 in mammalian fibroblasts as a source for phosphatidylinositol 4,5-bisphosphate [PMID 9367159], and is still considered the least-characterized member of the phosphoinositol family. It is believed to play a role as a regulator of membrane trafficking [PMID 18774718]. The best established pathway for the synthesis of phosphatidylinositol 5-phosphate is the dephosphorylation of 1-phosphatidyl-1D-myo-inositol 3,5-bisphosphate, catalyzed by a number of myotubularin-related phosphatases, such as MTMR3 [PMID 11676921] and MTMR14 [PMID 17008356]. Another source for the compound is the removal of the 4-phosphate group from a 1-phosphatidyl-1D-myo-inositol 4,5-bisphosphate by either of two dedicated phsphatases, encoded by TMEM55A and TMEM55B [PMID 16365287]. It has been shown that phosphatidylinositol 5-phosphate is phosphorylated to a 1-phosphatidyl-1D-myo-inositol 4,5-bisphosphate by phosphatidylinositol-5-phosphate 4-kinase, encoded by PIP4K2A [PMID 9367159]. However, the concentration of phosphatidylinositol 5-phosphate in the cell is very low (about 2% of phosphatidylinositol 4-phosphate), and thus it is unlikely that its main role is as a source of a 1-phosphatidyl-1D-myo-inositol 4,5-bisphosphate biosynthesis. However, the exact role of this compound in the cell is still unknown.
